One subsystem of EMBL GEMs Actinokineospora inagensis DSM 44258, a genome-scale metabolic model of Actinokineospora inagensis DSM 44258: 8 reactions and 9 genes.
The model file names no subsystems; reactions are grouped by the subsystem or pathway that their identifiers have in BiGG, VMH, KEGG or MetaCyc, so a group may be only a fragment of its pathway.

1. Alanine racemase, EC 5.1.1.1
   L-Alanine <=> D-Alanine  (cytosol)
   Genes: WP_026422438.1

2. L-alanine transaminase, EC 2.6.1.2
   2-Oxoglutarate + L-Alanine <=> L-Glutamate + Pyruvate  (cytosol)
   Genes: WP_026422178.1 or WP_026422365.1

3. Aspartate transaminase, EC 2.6.1.1
   2-Oxoglutarate + L-Aspartate <=> L-Glutamate + Oxaloacetate  (cytosol)
   Genes: WP_026422178.1 or WP_026422365.1 or WP_084467737.1

4. E L-alanine-alpha-keto acid aminotransferase, EC 2.6.1.12
   L-Alanine + Oxaloacetate <=> L-Aspartate + Pyruvate  (cytosol)
   Genes: WP_026425291.1

5. Asparagine synthase (glutamine-hydrolysing), EC 6.3.5.4
   L-Aspartate + ATP + L-Glutamine + H2O => AMP + L-Asparagine + L-Glutamate + H+ + Diphosphate  (cytosol)
   Genes: WP_026421444.1 or WP_084468421.1

6. L-asparaginase, EC 3.5.1.38
   L-Asparagine + H2O => L-Aspartate + Ammonium  (cytosol)
   Genes: WP_035305176.1

7. L-aspartate oxidase, EC 1.4.3.2
   L-Aspartate + H2O + O2 => Hydrogen peroxide + Ammonium + Oxaloacetate  (cytosol)
   Genes: WP_026423672.1

8. L-asparaginase, EC 3.5.1.38
   L-Asparagine + H2O => L-Aspartate + Ammonium  (periplasm)
   Genes: WP_035305176.1

Subsystem: Alanine and Aspartate Metabolism